Pathway: Nucleotide excision repair - Leptospira interrogans serovar Copenhageni
KEGG pathway lic03420
Organism: Leptospira interrogans serovar Copenhageni (Prokaryotes > Bacteria > Spirochaetota > Leptospira)
Projected from a reference pathway through KEGG orthologs, so not all of it need apply to this organism.
Class: Genetic Information Processing > Replication and repair

Genes:
  lig (LIC_13282): NAD dependent DNA ligase [K01972; EC 6.5.1.2]
  polA (LIC_10586): DNA polymerase I [K02335; EC 2.7.7.7]
  LIC_10420: DNA helicase II [K03657; EC 5.6.2.4]
  uvrD (LIC_11624): ATP-dependent DNA helicase [K03657; EC 5.6.2.4]
  uvrD2 (LIC_11732): atp-dependent DNA helicase [K03657; EC 5.6.2.4]
  LIC_12588: ATP-dependent DNA helicase [K03657; EC 5.6.2.4]
  uvrA (LIC_11717): nucleotide excision repair subunit A UVRABC [K03701]
  uvrB (LIC_12941): nucleotide excision repair subunit B [K03702]
  uvrC (LIC_11756): nucleotide excision repair subunit C [K03703]
  mfd (LIC_11455): transcription-repair coupling factor [K03723; EC 5.6.2.4]
  recG (LIC_11791): ATP-dependent DNA helicase [K10843; EC 5.6.2.4]
